Organism: Hafnia alvei FB1, genome GCF_000597785.2 (Gammaproteobacteria); 4 of 4 orthologous groups of one pathway present.

- SerA, Phosphoglycerate dehydrogenase (COG0111; EC 1.1.1.95): AT03_RS04345 (WP_025799158.1, 412 aa), AT03_RS09655 (WP_025801878.1, 313 aa), AT03_RS14935 (WP_025797809.1, 375 aa)
  (2R)-3-phosphoglycerate + NAD(+) = 3-phosphooxypyruvate + NADH + H(+)
- SerC, Phosphoserine aminotransferase (COG1932; EC 2.6.1.52): AT03_RS08280 (WP_025800965.1, 362 aa)
  (1) O-phospho-L-serine + 2-oxoglutarate = 3-phosphooxypyruvate + L-glutamate. (2) 4-(phosphooxy)-L-threonine + 2-oxoglutarate = (R)-3-hydroxy-2-oxo-4-phosphooxybutanoate + L-glutamate
- SerB, Phosphoserine phosphatase (COG0560; EC 3.1.3.3): AT03_RS17320 (WP_025800198.1, 216 aa), AT03_RS18760 (WP_025801157.1, 325 aa)
  (1) O-phospho-L-serine + H2O = L-serine + phosphate. (2) O-phospho-D-serine + H2O = D-serine + phosphate
- GlyA, Glycine/serine hydroxymethyltransferase (COG0112; EC 2.1.2.1): AT03_RS05290 (WP_025800410.1, 417 aa)
  (6R)-5,10-methylene-5,6,7,8-tetrahydrofolate + glycine + H2O = (6S)-5,6,7,8-tetrahydrofolate + L-serine

Pathway or system: Serine biosynthesis.
